Exchange and demand reactions in unclassified Clostridiales 5 (metagenomic species pangenome msp_0513)
Subsystem of Gut microbiome atlas model msp_0513, a genome-scale metabolic model of unclassified Clostridiales 5 (metagenomic species pangenome msp_0513). It holds 133 reactions.

Boundary reactions, boundary, both ways: Cl-; Cu2+; Mg; Ca2+; H2O; H2; Fe2+; fe3; L-Alanine; L-Arginine; L-Asparagine; L-Aspartate; L-Cysteine; L-Glutamate; L-Glutamine; L-Histidine; L-Isoleucine; L-Leucine; L-Lysine; L-Methionine; L-Phenylalanine; L-Threonine; L-Tryptophan; L-Tyrosine; L-Valine; Glycine; L-Proline; Mn2+; Co2+; Folate; H+; Zn2+; L-Serine.

Boundary reactions, boundary, closed by default: Sulfate; O2; H2S; Amylotriose; BIOT; Cytidine; Cytosine; D-Alanine; Deoxyguanosine; Deoxyinosine; Deoxyuridine; D-Serine; GLUM; Glycerol; GSH; Guanine; Homocysteine; L-Inositol; Ornithine; PPi; XAN; (R)-3-Hydroxybutanoate; 5'-Deoxyadenosine; Calomide; Cbl; Citrate; Cys-Gly; Glycolaldehyde; Maltohexaose; Methanol; N-Acetyl-D-glucosamine; PM; Putrescine; Sorbitol; Spermidine; Thiamin; Oxidized glutathione; Adenine; Nicotinamide; 4-Hydroxybenzoate; D-Glutamate; N-Acetyl-D-mannosamine; Siroheme; Menaquinone 7; 2-Demethylmenaquinone 8; Menaquinone 8; Ubiquinone-8; ABEE; Neu5Ac; Nicotinamide ribonucleotide; 1,2-Diacyl-sn-glycerol dioctadecanoyl; Oxalate; L-Fucose; Amylose; Melitose; H2O2; NO; Sulfite.

Boundary reactions, boundary, leaves the system: NH3; Biomass; Butyrate; D-Lactate; Ethanol; Formate; L-Lactate; Propionate; CO2; Acetate; Succinate; Acetaldehyde; Choline; Acetoacetate; Fumarate; Isovaleric acid.

Boundary reactions, boundary, enters the system: Nitrite; Phosphate; D-Glucose; Adenosine; AMP; Deoxyadenosine; Deoxycytidine; D-Ribose; Heme; HYXN; Inosine; LACT; Maltose; Niacin; Pyridoxal; Riboflavin; Sucrose; Thymidine; Uracil; Uridine; PAN; D-Fructose; D-Mannose; beta D-Galactose; Starch; Melibiose.